Organism: Streptomyces actuosus. Proteins placed by automatic annotation (unreviewed entries).

Sub-pathway: UDP-alpha-D-glucuronate from UDP-alpha-D-glucose
Step 1 of 1: UDP-glucose 6-dehydrogenase (EC 1.1.1.22). Genes: DMT42_16000 (A0A2U9P1X2)
  UDP-alpha-D-glucose + 2 NAD(+) + H2O = UDP-alpha-D-glucuronate + 2 NADH + 3 H(+) [RHEA:23596]

Pathway: UDP-alpha-D-glucuronate biosynthesis (nucleotide-sugar biosynthesis) in Streptomyces actuosus.
